Organism: Mariniphaga anaerophila. Proteins placed by automatic annotation (unreviewed entries).

Member: dTDP-4-dehydrorhamnose 3,5-epimerase (EC 5.1.3.13). Genes: SAMN05444274_10140 (A0A1M4SJ33), SAMN05444274_105188 (A0A1M5BKW0)
  dTDP-4-dehydro-6-deoxy-alpha-D-glucose = dTDP-4-dehydro-beta-L-rhamnose [RHEA:16969]
Member: dTDP-4-dehydrorhamnose reductase (EC 1.1.1.133). Genes: SAMN05444274_10141 (A0A1M4SII4)
  dTDP-beta-L-rhamnose + NADP(+) = dTDP-4-dehydro-beta-L-rhamnose + NADPH + H(+) [RHEA:21796]

Pathway: dTDP-L-rhamnose biosynthesis (carbohydrate biosynthesis) in Mariniphaga anaerophila.
